XMP biosynthesis via de novo pathway in Lampropedia puyangensis

Class: Purine metabolism. Proteins placed by automatic annotation (unreviewed entries).

Sub-pathway: XMP from IMP
Step 1 of 1: IMP dehydrogenase (EC 1.1.1.205). Genes: guaB (E9531_00900, A0A4S8FER0)
  IMP + NAD(+) + H2O = XMP + NADH + H(+) [RHEA:11708]
